A KEGG organism pathway
Organism: Billgrantia diversa (Prokaryotes > Bacteria > other Gammaproteobacteria > Billgrantia)
The steps and any description are KEGG's general ones. This genome's genes are matched to them by orthology.

[Reaction sequence 1]
1. 5-Phospho-alpha-D-ribose 1-diphosphate + L-Glutamine => 5-Phosphoribosylamine. 5-Phosphoribosylamine + Diphosphate + L-Glutamate <=> L-Glutamine + 5-Phospho-alpha-D-ribose 1-diphosphate + H2O (R01072, EC 2.4.2.14). Catalysed by amidophosphoribosyltransferase: purF (HNO52_12605).
2. 5-Phosphoribosylamine => 5'-Phosphoribosylglycinamide. ATP + 5-Phosphoribosylamine + Glycine <=> ADP + Orthophosphate + 5'-Phosphoribosylglycinamide (R04144, EC 6.3.4.13). Catalysed by phosphoribosylamine---glycine ligase: purD (HNO52_04670).
3. 5'-Phosphoribosylglycinamide => 5'-Phosphoribosyl-N-formylglycinamide. 10-Formyltetrahydrofolate + 5'-Phosphoribosylglycinamide <=> Tetrahydrofolate + 5'-Phosphoribosyl-N-formylglycinamide (R04325, EC 2.1.2.2). Catalysed by phosphoribosylglycinamide formyltransferase 1: purN (HNO52_09105).
4. 5'-Phosphoribosyl-N-formylglycinamide => 2-(Formamido)-N1-(5'-phosphoribosyl)acetamidine. ATP + 5'-Phosphoribosyl-N-formylglycinamide + L-Glutamine + H2O <=> ADP + Orthophosphate + 2-(Formamido)-N1-(5'-phosphoribosyl)acetamidine + L-Glutamate (R04463, EC 6.3.5.3). Catalysed by phosphoribosylformylglycinamidine synthase: purL (HNO52_04095).
5. 2-(Formamido)-N1-(5'-phosphoribosyl)acetamidine => Aminoimidazole ribotide. ATP + 2-(Formamido)-N1-(5'-phosphoribosyl)acetamidine <=> ADP + Orthophosphate + Aminoimidazole ribotide (R04208, EC 6.3.3.1). Catalysed by phosphoribosylformylglycinamidine cyclo-ligase: purM (HNO52_09110).
6. Aminoimidazole ribotide => 5-Carboxyamino-1-(5-phospho-D-ribosyl)imidazole. ATP + Aminoimidazole ribotide + HCO3- <=> ADP + Orthophosphate + 5-Carboxyamino-1-(5-phospho-D-ribosyl)imidazole (R07404, EC 6.3.4.18). Catalysed by 5-(carboxyamino)imidazole ribonucleotide synthase: HNO52_16470.
7. 5-Carboxyamino-1-(5-phospho-D-ribosyl)imidazole <=> 1-(5-Phospho-D-ribosyl)-5-amino-4-imidazolecarboxylate (R07405, EC 5.4.99.18). Catalysed by 5-(carboxyamino)imidazole ribonucleotide mutase: purE (HNO52_16475).
8. 1-(5-Phospho-D-ribosyl)-5-amino-4-imidazolecarboxylate <=> 1-(5'-Phosphoribosyl)-5-amino-4-(N-succinocarboxamide)-imidazole. ATP + 1-(5-Phospho-D-ribosyl)-5-amino-4-imidazolecarboxylate + L-Aspartate <=> ADP + Orthophosphate + 1-(5'-Phosphoribosyl)-5-amino-4-(N-succinocarboxamide)-imidazole (R04591, EC 6.3.2.6). Catalysed by phosphoribosylaminoimidazole-succinocarboxamide synthase: purC (HNO52_04185).
9. 1-(5'-Phosphoribosyl)-5-amino-4-(N-succinocarboxamide)-imidazole <=> 1-(5'-Phosphoribosyl)-5-amino-4-imidazolecarboxamide. 1-(5'-Phosphoribosyl)-5-amino-4-(N-succinocarboxamide)-imidazole <=> Fumarate + 1-(5'-Phosphoribosyl)-5-amino-4-imidazolecarboxamide (R04559, EC 4.3.2.2). Catalysed by adenylosuccinate lyase: purB (HNO52_06920).
10. 1-(5'-Phosphoribosyl)-5-amino-4-imidazolecarboxamide => 1-(5'-Phosphoribosyl)-5-formamido-4-imidazolecarboxamide. 10-Formyltetrahydrofolate + 1-(5'-Phosphoribosyl)-5-amino-4-imidazolecarboxamide <=> Tetrahydrofolate + 1-(5'-Phosphoribosyl)-5-formamido-4-imidazolecarboxamide (R04560, EC 2.1.2.3). Catalysed by phosphoribosylaminoimidazolecarboxamide formyltransferase / IMP cyclohydrolase: purH (HNO52_13095).
11. 1-(5'-Phosphoribosyl)-5-formamido-4-imidazolecarboxamide <=> IMP. IMP + H2O <=> 1-(5'-Phosphoribosyl)-5-formamido-4-imidazolecarboxamide (R01127, EC 3.5.4.10). Catalysed by phosphoribosylaminoimidazolecarboxamide formyltransferase / IMP cyclohydrolase: purH.

[Reaction sequence 2 (genes listed for only part of it)]
1. AMP => IMP. Reaction R00181. No gene is listed for this step.
2. IMP => Inosine. IMP + H2O <=> Inosine + Orthophosphate (R01126, EC 3.1.3.5, 3.1.3.-). Catalysed by 5'/3'-nucleotidase: surE (HNO52_15420); GMP/IMP 5'-nucleotidase: yrfG (HNO52_15145).
3. From the substrate of step 1: AMP => Adenosine. AMP + H2O <=> Adenosine + Orthophosphate (R00183, EC 3.1.3.5). Catalysed by 5'/3'-nucleotidase: surE.
4. Adenosine => Inosine. Adenosine + H2O <=> Inosine + Ammonia (R01560, EC 3.5.4.4). Catalysed by purine-nucleoside/S-methyl-5'-thioadenosine phosphorylase / adenosine deaminase: pgeF (HNO52_18540).
5. Inosine <=> Hypoxanthine. Inosine + Orthophosphate <=> Hypoxanthine + alpha-D-Ribose 1-phosphate (R01863, EC 2.4.2.1). Catalysed by purine-nucleoside phosphorylase: deoD (HNO52_00760); purine-nucleoside/S-methyl-5'-thioadenosine phosphorylase / adenosine deaminase: pgeF.
6. Hypoxanthine => Xanthine. Hypoxanthine + NAD+ + H2O <=> Xanthine + NADH + H+ (R01768, EC 1.17.1.4). Catalysed by xanthine dehydrogenase small subunit: xdhA (HNO52_09595); xanthine dehydrogenase large subunit: xdhB (HNO52_09590).
7. Xanthine => Urate. Xanthine + NAD+ + H2O <=> Urate + NADH + H+ (R02103, EC 1.17.1.4). Catalysed by xanthine dehydrogenase small subunit: xdhA; xanthine dehydrogenase large subunit: xdhB.

[Reaction sequence 3]
1. IMP => Xanthosine 5'-phosphate. IMP + NAD+ + H2O <=> Xanthosine 5'-phosphate + NADH + H+ (R01130, EC 1.1.1.205). Catalysed by IMP dehydrogenase: guaB (HNO52_03145).
2. Xanthosine 5'-phosphate => GMP. ATP + Xanthosine 5'-phosphate + Ammonia <=> AMP + Diphosphate + GMP (R01230, EC 6.3.5.2). Catalysed by GMP synthase (glutamine-hydrolysing): guaA (HNO52_03150), HNO52_08290. Alternatively: ATP + Xanthosine 5'-phosphate + L-Glutamine + H2O <=> AMP + Diphosphate + GMP + L-Glutamate (R01231, EC 6.3.5.2). Catalysed by GMP synthase (glutamine-hydrolysing): guaA, HNO52_08290.
3. GMP <=> GDP. ATP + GMP <=> ADP + GDP (R00332, EC 2.7.4.8). Catalysed by guanylate kinase: gmk (HNO52_20535).
4. GDP <=> GTP. ATP + GDP <=> ADP + GTP (R00330, EC 2.7.4.6). Catalysed by nucleoside-diphosphate kinase: ndk (HNO52_17525).

[Reaction sequence 4]
1. IMP => N6-(1,2-Dicarboxyethyl)-AMP. GTP + IMP + L-Aspartate <=> GDP + Orthophosphate + N6-(1,2-Dicarboxyethyl)-AMP (R01135, EC 6.3.4.4). Catalysed by adenylosuccinate synthase: HNO52_14645.
2. N6-(1,2-Dicarboxyethyl)-AMP => AMP. N6-(1,2-Dicarboxyethyl)-AMP <=> Fumarate + AMP (R01083, EC 4.3.2.2). Catalysed by adenylosuccinate lyase: purB.
3. AMP <=> ADP. ATP + AMP <=> 2 ADP (R00127, EC 2.7.4.3). Catalysed by adenylate kinase: adk (HNO52_04220).
4. ADP <=> ATP. ATP + NDP <=> ADP + Nucleoside triphosphate (R00331, EC 2.7.4.6). Catalysed by nucleoside-diphosphate kinase: ndk.

[Reaction sequence 5]
1. ADP => dADP. dADP + Thioredoxin disulfide + H2O <=> Thioredoxin + ADP (R02017, EC 1.17.4.1). Catalysed by ribonucleoside-diphosphate reductase alpha chain: HNO52_00720, HNO52_17830; ribonucleoside-diphosphate reductase beta chain: HNO52_17835.
2. dADP <=> dATP. ATP + dADP <=> ADP + dATP (R01137, EC 2.7.4.6). Catalysed by nucleoside-diphosphate kinase: ndk.
3. New starting compound: GDP => dGDP. dGDP + Thioredoxin disulfide + H2O <=> GDP + Thioredoxin (R02019, EC 1.17.4.1). Catalysed by ribonucleoside-diphosphate reductase alpha chain: HNO52_00720, HNO52_17830; ribonucleoside-diphosphate reductase beta chain: HNO52_17835.
4. dGDP <=> dGTP. ATP + dGDP <=> ADP + dGTP (R01857, EC 2.7.4.6). Catalysed by nucleoside-diphosphate kinase: ndk.
5. New starting compound: CDP => dCDP. dCDP + Thioredoxin disulfide + H2O <=> Thioredoxin + CDP (R02024, EC 1.17.4.1). Catalysed by ribonucleoside-diphosphate reductase alpha chain: HNO52_00720, HNO52_17830; ribonucleoside-diphosphate reductase beta chain: HNO52_17835.
6. dCDP => dCTP. ATP + dCDP <=> ADP + dCTP (R02326, EC 2.7.4.6). Catalysed by nucleoside-diphosphate kinase: ndk.
7. New starting compound: UDP => dUDP. dUDP + Thioredoxin disulfide + H2O <=> Thioredoxin + UDP (R02018, EC 1.17.4.1). Catalysed by ribonucleoside-diphosphate reductase alpha chain: HNO52_00720, HNO52_17830; ribonucleoside-diphosphate reductase beta chain: HNO52_17835.
8. dUDP => dUTP. ATP + dUDP <=> ADP + dUTP (R02331, EC 2.7.4.6). Catalysed by nucleoside-diphosphate kinase: ndk.

[Reaction sequence 6]
1. GMP => Guanosine. GMP + H2O <=> Guanosine + Orthophosphate (R01227, EC 3.1.3.5, 3.1.3.-). Catalysed by 5'/3'-nucleotidase: surE; GMP/IMP 5'-nucleotidase: yrfG.
2. Guanosine <=> Guanine. Guanosine + Orthophosphate <=> Guanine + alpha-D-Ribose 1-phosphate (R02147, EC 2.4.2.1). Catalysed by purine-nucleoside phosphorylase: deoD; purine-nucleoside/S-methyl-5'-thioadenosine phosphorylase / adenosine deaminase: pgeF.
3. Guanine => Xanthine. Guanine + H2O <=> Xanthine + Ammonia (R01676, EC 3.5.4.3). Catalysed by guanine deaminase: guaD (HNO52_09580).
4. Xanthine => Urate. Reaction R02103 (xdhA, xdhB), as in step 7 of reaction sequence 2.

[Reaction sequence 7 (genes listed for only part of it)]
1. Xanthine => Urate. Reaction R02103 (xdhA, xdhB), as in step 7 of reaction sequence 2.
2. Urate => 5-Hydroxyisourate. Reaction R02106 or R09514. No gene is listed for this step.
3. 5-Hydroxyisourate => 5-Hydroxy-2-oxo-4-ureido-2,5-dihydro-1H-imidazole-5-carboxylate. 5-Hydroxyisourate + H2O <=> 5-Hydroxy-2-oxo-4-ureido-2,5-dihydro-1H-imidazole-5-carboxylate (R06601, EC 3.5.2.17). Catalysed by 5-hydroxyisourate hydrolase: uraH (HNO52_16115).
4. 5-Hydroxy-2-oxo-4-ureido-2,5-dihydro-1H-imidazole-5-carboxylate => (S)-Allantoin. 5-Hydroxy-2-oxo-4-ureido-2,5-dihydro-1H-imidazole-5-carboxylate <=> (S)-Allantoin + CO2 (R06604, EC 4.1.1.97). Catalysed by 2-oxo-4-hydroxy-4-carboxy-5-ureidoimidazoline decarboxylase: uraD (HNO52_16120).
5. (S)-Allantoin <=> Allantoate. (S)-Allantoin + H2O <=> Allantoate (R02425, EC 3.5.2.5). Catalysed by allantoinase: puuE (HNO52_16085).
6. Allantoate <=> Urea. Reaction R02422. No gene is listed for this step.

[Further reactions]
- D-Ribose 5-phosphate => 5-Phospho-alpha-D-ribose 1-diphosphate. ATP + D-Ribose 5-phosphate <=> AMP + 5-Phospho-alpha-D-ribose 1-diphosphate (R01049, EC 2.7.6.1). Catalysed by ribose-phosphate pyrophosphokinase: HNO52_13650, HNO52_14100.
- 1-(5'-Phosphoribosyl)-5-amino-4-imidazolecarboxamide <=> 5-Amino-4-imidazolecarboxyamide. 1-(5'-Phosphoribosyl)-5-amino-4-imidazolecarboxamide + Diphosphate <=> 5-Amino-4-imidazolecarboxyamide + 5-Phospho-alpha-D-ribose 1-diphosphate (R04378, EC 2.4.2.7). Catalysed by adenine phosphoribosyltransferase: HNO52_09215.
- AMP => Adenine. AMP + H2O <=> Adenine + D-Ribose 5-phosphate (R00182, EC 3.2.2.4). Catalysed by pyrimidine/purine-5'-nucleotide nucleosidase: HNO52_10865.
- Adenine => Hypoxanthine. Adenine + H2O <=> Hypoxanthine + Ammonia (R01244, EC 3.5.4.2). Catalysed by adenine deaminase: HNO52_09570.
- Hypoxanthine => IMP. IMP + Diphosphate <=> Hypoxanthine + 5-Phospho-alpha-D-ribose 1-diphosphate (R01132, EC 2.4.2.8). Catalysed by hypoxanthine phosphoribosyltransferase: HNO52_09315.
- Adenine <=> Deoxyadenosine. Deoxyadenosine + Orthophosphate <=> Adenine + 2-Deoxy-D-ribose 1-phosphate (R02557, EC 2.4.2.1). Catalysed by purine-nucleoside phosphorylase: deoD.
- dAMP <=> dADP. ATP + dAMP <=> ADP + dADP (R01547, EC 2.7.4.3). Catalysed by adenylate kinase: adk.
- dAMP <=> Deoxyadenosine. dAMP + H2O <=> Deoxyadenosine + Orthophosphate (R02088, EC 3.1.3.5). Catalysed by 5'/3'-nucleotidase: surE.
- Deoxyinosine <=> Hypoxanthine. Deoxyinosine + Orthophosphate <=> Hypoxanthine + 2-Deoxy-D-ribose 1-phosphate (R02748, EC 2.4.2.1). Catalysed by purine-nucleoside phosphorylase: deoD.
- AMP <=> Adenine. AMP + Diphosphate <=> Adenine + 5-Phospho-alpha-D-ribose 1-diphosphate (R00190, EC 2.4.2.7). Catalysed by adenine phosphoribosyltransferase: HNO52_09215.
- Adenosine <=> Adenine. Adenosine + Orthophosphate <=> Adenine + alpha-D-Ribose 1-phosphate (R01561, EC 2.4.2.1). Catalysed by purine-nucleoside phosphorylase: deoD; purine-nucleoside/S-methyl-5'-thioadenosine phosphorylase / adenosine deaminase: pgeF.
- Xanthine => Xanthosine 5'-phosphate. Xanthosine 5'-phosphate + Diphosphate <=> Xanthine + 5-Phospho-alpha-D-ribose 1-diphosphate (R02142, EC 2.4.2.22, 2.4.2.8). Catalysed by hypoxanthine phosphoribosyltransferase: HNO52_09315; xanthine phosphoribosyltransferase: gpt (HNO52_09220).
- Xanthosine 5'-phosphate => Xanthosine. Xanthosine 5'-phosphate + H2O <=> Xanthosine + Orthophosphate (R02719, EC 3.1.3.5). Catalysed by 5'/3'-nucleotidase: surE.
- Xanthosine <=> Xanthine. Xanthosine + Orthophosphate <=> Xanthine + alpha-D-Ribose 1-phosphate (R02297, EC 2.4.2.1). Catalysed by purine-nucleoside phosphorylase: deoD.
- (S)-Allantoin <=> (R)(-)-Allantoin (R03925, EC 5.1.99.3). Catalysed by allantoin racemase: HNO52_16090.
- Allantoate => (S)-Ureidoglycine. Allantoate + H2O <=> (S)-Ureidoglycine + Ammonia + CO2 (R02423, EC 3.5.3.9). Catalysed by allantoate deiminase: HNO52_16980.
- (S)-Ureidoglycine => (S)-Ureidoglycolate. (S)-Ureidoglycine + H2O <=> (S)-Ureidoglycolate + Ammonia (R05554, EC 3.5.3.26). Catalysed by (S)-ureidoglycine aminohydrolase: HNO52_16080.
- (S)-Ureidoglycolate <=> Urea + Glyoxylate. (S)-Ureidoglycolate <=> Glyoxylate + Urea (R00776, EC 4.3.2.3). Catalysed by ureidoglycolate lyase: HNO52_16075.
- P1,P4-Bis(5'-adenosyl)tetraphosphate => ADP. P1,P4-Bis(5'-adenosyl)tetraphosphate + H2O <=> 2 ADP (R00125, EC 3.6.1.41). Catalysed by bis(5'-nucleosyl)-tetraphosphatase (symmetrical): HNO52_04740.
- ATP => AMP. ATP + H2O <=> AMP + Diphosphate (R00087, EC 3.6.1.9). Catalysed by nucleoside triphosphate diphosphatase: mazG (HNO52_08125).
- 3',5'-Cyclic AMP => AMP. 3',5'-Cyclic AMP + H2O <=> AMP (R00191, EC 3.1.4.53). Catalysed by 3',5'-cyclic-AMP phosphodiesterase: HNO52_14855.
- ATP => dATP. ATP + Formate <=> dATP + CO2 + H2O (R11634, EC 1.1.98.6). Catalysed by ribonucleoside-triphosphate reductase (formate): HNO52_00785.
- Guanine => GMP. GMP + Diphosphate <=> Guanine + 5-Phospho-alpha-D-ribose 1-diphosphate (R01229, EC 2.4.2.22, 2.4.2.8). Catalysed by hypoxanthine phosphoribosyltransferase: HNO52_09315; xanthine phosphoribosyltransferase: gpt.
- dGTP => dGMP. dGTP + H2O <=> dGMP + Diphosphate (R01855, EC 3.6.1.-). Catalysed by XTP/dITP diphosphohydrolase: rdgB (HNO52_20865).
- dGMP <=> Deoxyguanosine. dGMP + H2O <=> Deoxyguanosine + Orthophosphate (R01968, EC 3.1.3.5). Catalysed by 5'/3'-nucleotidase: surE.
- dGMP <=> dGDP. ATP + dGMP <=> ADP + dGDP (R02090, EC 2.7.4.8). Catalysed by guanylate kinase: gmk.
- N6-Succino-2-amino-2'-deoxyadenylate => dZMP. N6-Succino-2-amino-2'-deoxyadenylate <=> dZMP + Fumarate (R12851, EC 4.3.2.2). Catalysed by adenylosuccinate lyase: purB.
- dZMP => dZDP. dZMP + ATP <=> dZDP + ADP (R12852, EC 2.7.4.8). Catalysed by guanylate kinase: gmk.
- dZDP => dZTP. dZDP + ATP <=> dZTP + ADP (R12853, EC 2.7.4.6). Catalysed by nucleoside-diphosphate kinase: ndk.
- Deoxyguanosine <=> Guanine. Deoxyguanosine + Orthophosphate <=> Guanine + 2-Deoxy-D-ribose 1-phosphate (R01969, EC 2.4.2.1). Catalysed by purine-nucleoside phosphorylase: deoD.
- dGTP => Deoxyguanosine. dGTP + H2O <=> Deoxyguanosine + Triphosphate (R01856, EC 3.1.5.1). Catalysed by dGTPase: HNO52_01550.
- GTP => GMP. GTP + H2O <=> GMP + Diphosphate (R00426, EC 3.6.1.9). Catalysed by nucleoside triphosphate diphosphatase: mazG.
- GTP => Guanosine 3'-diphosphate 5'-triphosphate. ATP + GTP <=> AMP + Guanosine 3'-diphosphate 5'-triphosphate (R00429, EC 2.7.6.5). Catalysed by GTP pyrophosphokinase: relA (HNO52_08120); GTP diphosphokinase / guanosine-3',5'-bis(diphosphate) 3'-diphosphatase: HNO52_20545.
- Guanosine 3'-diphosphate 5'-triphosphate <=> Guanosine 3',5'-bis(diphosphate). Guanosine 3'-diphosphate 5'-triphosphate + H2O <=> Guanosine 3',5'-bis(diphosphate) + Orthophosphate (R03409, EC 3.6.1.11, 3.6.1.40). Catalysed by exopolyphosphatase / guanosine-5'-triphosphate,3'-diphosphate pyrophosphatase: HNO52_02665.
- Guanosine 3',5'-bis(diphosphate) <=> GDP. Guanosine 3',5'-bis(diphosphate) + H2O <=> GDP + Diphosphate (R00336, EC 3.1.7.2). Catalysed by GTP diphosphokinase / guanosine-3',5'-bis(diphosphate) 3'-diphosphatase: HNO52_20545.
- GTP => dGTP. GTP + Formate <=> dGTP + CO2 + H2O (R11633, EC 1.1.98.6). Catalysed by ribonucleoside-triphosphate reductase (formate): HNO52_00785.
- IDP <=> ITP. ATP + IDP <=> ADP + ITP (R00722, EC 2.7.4.6). Catalysed by nucleoside-diphosphate kinase: ndk.
- ITP => IMP. ITP + H2O <=> IMP + Diphosphate (R00720, EC 3.6.1.66). Catalysed by XTP/dITP diphosphohydrolase: rdgB; nucleoside triphosphate diphosphatase: mazG.
- ADP-ribose => D-Ribose 5-phosphate. ADP-ribose + H2O <=> AMP + D-Ribose 5-phosphate (R01054, EC 3.6.1.13, 3.6.1.-). Catalysed by ADP-ribose diphosphatase: HNO52_14865; ADP compounds hydrolase: nudE (HNO52_15150).
- alpha-D-Ribose 1-phosphate <=> D-Ribose 5-phosphate (R01057, EC 5.4.2.2, 5.4.2.7). Catalysed by phosphopentomutase: HNO52_00755; phosphomannomutase / phosphoglucomutase: HNO52_02435.
- XTP => Xanthosine 5'-phosphate. XTP + H2O <=> Xanthosine 5'-phosphate + Diphosphate (R02720, EC 3.6.1.66). Catalysed by XTP/dITP diphosphohydrolase: rdgB.
- dIDP <=> dITP. ATP + dIDP <=> ADP + dITP (R03530, EC 2.7.4.6). Catalysed by nucleoside-diphosphate kinase: ndk.
- dITP => 2'-Deoxyinosine 5'-phosphate. dITP + H2O <=> 2'-Deoxyinosine 5'-phosphate + Diphosphate (R03531, EC 3.6.1.66). Catalysed by XTP/dITP diphosphohydrolase: rdgB.
- 3'-AMP => Adenosine. 3'-AMP + H2O <=> Adenosine + Orthophosphate (R01562, EC 3.1.3.6). Catalysed by 5'/3'-nucleotidase: surE.
- Guanosine 3'-phosphate => Guanosine. Guanosine 3'-phosphate + H2O <=> Guanosine + Orthophosphate (R02148, EC 3.1.3.6). Catalysed by 5'/3'-nucleotidase: surE.
- Sulfate => Adenylyl sulfate. ATP + Sulfate <=> Diphosphate + Adenylyl sulfate (R00529, EC 2.7.7.4). Catalysed by bifunctional enzyme CysN/CysC: cysN (HNO52_02120); sulfate adenylyltransferase subunit 1: cysN (HNO52_14845); sulfate adenylyltransferase subunit 2: cysD (HNO52_02115), cysD (HNO52_14850).
- Adenylyl sulfate => 3'-Phosphoadenylyl sulfate. ATP + Adenylyl sulfate <=> ADP + 3'-Phosphoadenylyl sulfate (R00509, EC 2.7.1.25). Catalysed by bifunctional enzyme CysN/CysC: cysN.

Name of this pathway: Purine metabolism - Billgrantia diversa
KEGG pathway hamc00230
Class: Metabolism > Nucleotide metabolism

[Modules complete in this genome]
- De novo purine biosynthesis, PRPP + glutamine => IMP (M00048)
- Adenine ribonucleotide biosynthesis, IMP => ADP,ATP (M00049)
- Guanine ribonucleotide biosynthesis, IMP => GDP,GTP (M00050)
- Deoxyribonucleotide biosynthesis, ADP/GDP/CDP/UDP => dATP/dGTP/dCTP/dUTP (M00053)
- PRPP biosynthesis, ribose-5P => PRPP (M00005)
- Guanine ribonucleotide degradation, GMP => Urate (M00959)
- Adenine ribonucleotide degradation, AMP => Urate (M00958)
